One subsystem of EMBL GEMs Methylocystis parvus OBBP, a genome-scale metabolic model of Methylocystis parvus OBBP: 56 reactions and 26 genes.
The model file names no subsystems; reactions are grouped by the subsystem or pathway that their identifiers have in BiGG, VMH, KEGG or MetaCyc, so a group may be only a fragment of its pathway.

1. Acyl-CoA dehydrogenase (butanoyl-CoA), EC 1.3.99.3
   Butanoyl-CoA + Flavin adenine dinucleotide oxidized <-> Crotonoyl-CoA + Flavin adenine dinucleotide reduced  (cytosol)
   Genes: WP_026016009.1 or WP_026016015.1

2. 3-hydroxyacyl-CoA dehydratase (3-hydroxybutanoyl-CoA), EC 4.2.1.55
   (S)-3-Hydroxybutanoyl-CoA <-> Crotonoyl-CoA + H2O  (cytosol)
   Genes: WP_016918392.1 or WP_016918409.1 or WP_016918810.1 or WP_016919802.1

3. Acyl-CoA dehydrogenase (hexanoyl-CoA), EC 1.3.99.3
   Flavin adenine dinucleotide oxidized + Hexanoyl-CoA (n-C6:0CoA) <-> Flavin adenine dinucleotide reduced + Trans-Hex-2-enoyl-CoA  (cytosol)
   Genes: WP_026016009.1 or WP_026016015.1

4. 3-hydroxyacyl-CoA dehydratase (3-hydroxyhexanoyl-CoA), EC 4.2.1.74
   (S)-3-Hydroxyhexanoyl-CoA <-> H2O + Trans-Hex-2-enoyl-CoA  (cytosol)
   Genes: WP_016918392.1 or WP_016918409.1 or WP_016918810.1 or WP_016919802.1

5. Acyl-CoA dehydrogenase (octanoyl-CoA), EC 1.3.99.3
   Flavin adenine dinucleotide oxidized + Octanoyl-CoA (n-C8:0CoA) <-> Flavin adenine dinucleotide reduced + Trans-Oct-2-enoyl-CoA  (cytosol)
   Genes: WP_026016009.1 or WP_026016015.1

6. 3-hydroxyacyl-CoA dehydratase (3-hydroxyoctanoyl-CoA), EC 4.2.1.74
   (S)-3-Hydroxyoctanoyl-CoA <-> H2O + Trans-Oct-2-enoyl-CoA  (cytosol)
   Genes: WP_016918392.1 or WP_016918409.1 or WP_016918810.1 or WP_016919802.1

7. Acyl-CoA dehydrogenase (dodecanoyl-CoA), EC 1.3.99.3
   Dodecanoyl-CoA (n-C12:0CoA) + Flavin adenine dinucleotide oxidized -> Trans-Dodec-2-enoyl-CoA + Flavin adenine dinucleotide reduced  (cytosol)
   Genes: WP_026016009.1 or WP_026016015.1

8. 3-hydroxyacyl-CoA dehydratase (3-hydroxydodecanoyl-CoA), EC 4.2.1.74
   (S)-3-Hydroxydodecanoyl-CoA <-> Trans-Dodec-2-enoyl-CoA + H2O  (cytosol)
   Genes: WP_016918392.1 or WP_016918409.1 or WP_016918810.1 or WP_016919802.1

9. Acyl-CoA dehydrogenase (tetradecanoyl-CoA), EC 1.3.99.3
   Flavin adenine dinucleotide oxidized + Tetradecanoyl-CoA (n-C14:0CoA) <-> Flavin adenine dinucleotide reduced + Trans-Tetradec-2-enoyl-CoA  (cytosol)
   Genes: WP_026016009.1 or WP_026016015.1

10. 3-cis-2-trans-enoyl-CoA isomerase, EC 5.3.3.8
   Tetradecenoyl-CoA (n-C14:1CoA) <-> Trans-Tetradec-2-enoyl-CoA  (cytosol)
   Genes: WP_016917890.1 or WP_016918392.1 or WP_016918810.1 or WP_016919802.1

11. 3-hydroxyacyl-CoA dehydratase (3-hydroxytetradecanoyl-CoA), EC 4.2.1.74
   (S)-3-Hydroxytetradecanoyl-CoA <-> H2O + Trans-Tetradec-2-enoyl-CoA  (cytosol)
   Genes: WP_016918392.1 or WP_016918409.1 or WP_016918810.1 or WP_016919802.1

12. Acyl-CoA dehydrogenase (octadecanoyl-CoA)
   Flavin adenine dinucleotide oxidized + Stearoyl-CoA (n-C18:0CoA) <-> Flavin adenine dinucleotide reduced + Trans-Octadec-2-enoyl-CoA  (cytosol)
   Genes: WP_026016009.1 or WP_026016015.1

13. 3-cis-2-trans-enoyl-CoA isomerase, EC 5.3.3.8
   Octadecenoyl-CoA (n-C18:1CoA) <-> Trans-Octadec-2-enoyl-CoA  (cytosol)
   Genes: WP_016917890.1 or WP_016918392.1 or WP_016918810.1 or WP_016919802.1

14. 3-hydroxyacyl-CoA dehydratase (3-hydroxyoctadecanoyl-CoA), EC 4.2.1.134
   (S)-3-Hydroxyoctadecanoyl-CoA <-> H2O + Trans-Octadec-2-enoyl-CoA  (cytosol)
   Genes: WP_016918392.1 or WP_016918810.1 or WP_016919802.1

15. 3-cis-2-trans-enoyl-CoA isomerase, EC 5.3.3.8
   Hexadecenoyl-CoA (n-C16:1CoA) <-> Trans-Hexadec-2-enoyl-CoA  (cytosol)
   Genes: WP_016917890.1 or WP_016918392.1 or WP_016918810.1 or WP_016919802.1

16. Acyl-CoA dehydrogenase (hexadecanoyl-CoA), EC 1.3.99.3
   Flavin adenine dinucleotide oxidized + Palmitoyl-CoA (n-C16:0CoA) <-> Flavin adenine dinucleotide reduced + Trans-Hexadec-2-enoyl-CoA  (cytosol)
   Genes: WP_026016009.1 or WP_026016015.1

17. 3-hydroxyacyl-CoA dehydratase (3-hydroxyhexadecanoyl-CoA), EC 4.2.1.74
   (S)-3-Hydroxyhexadecanoyl-CoA <-> H2O + Trans-Hexadec-2-enoyl-CoA  (cytosol)
   Genes: WP_016918392.1 or WP_016918409.1 or WP_016918810.1 or WP_016919802.1

18. Acetyl-CoA C-acetyltransferase, EC 2.3.1.9
   2 Acetyl-CoA <-> Acetoacetyl-CoA + Coenzyme A  (cytosol)
   Genes: WP_016918269.1 or WP_016918793.1

19. 3-hydroxyacyl-CoA dehydrogenase (acetoacetyl-CoA), EC 1.1.1.35
   Acetoacetyl-CoA + H+ + Nicotinamide adenine dinucleotide - reduced <-> (S)-3-Hydroxybutanoyl-CoA + Nicotinamide adenine dinucleotide  (cytosol)
   Genes: WP_016921657.1

20. 3-hydroxyacyl-CoA dehydrogenase (acetoacetyl-CoA), EC 1.1.1.35
   (S)-3-Hydroxybutanoyl-CoA + Nicotinamide adenine dinucleotide -> Acetoacetyl-CoA + H+ + Nicotinamide adenine dinucleotide - reduced  (cytosol)
   Genes: WP_016917890.1 or WP_016918392.1

21. 3-ketoacyl-CoA thiolase, EC 2.3.1.9
   Acetoacetyl-CoA + Coenzyme A -> 2 Acetyl-CoA  (cytosol)
   Genes: WP_016918243.1

22. Acetyl-CoA C-acyltransferase (butanoyl-CoA) (r), EC 2.3.1.9
   Acetyl-CoA + Butanoyl-CoA <-> 3-Oxohexanoyl-CoA + Coenzyme A  (cytosol)
   Genes: WP_016918269.1

23. 3-hydroxyacyl-CoA dehydrogenase (3-oxohexanoyl-CoA), EC 1.1.1.35
   3-Oxohexanoyl-CoA + H+ + Nicotinamide adenine dinucleotide - reduced <-> (S)-3-Hydroxyhexanoyl-CoA + Nicotinamide adenine dinucleotide  (cytosol)
   Genes: WP_016921657.1

24. 3-hydroxyacyl-CoA dehydrogenase (3-oxohexanoyl-CoA), EC 1.1.1.35
   (S)-3-Hydroxyhexanoyl-CoA + Nicotinamide adenine dinucleotide -> 3-Oxohexanoyl-CoA + H+ + Nicotinamide adenine dinucleotide - reduced  (cytosol)
   Genes: WP_016917890.1 or WP_016918392.1

25. Acetyl-CoA C-acyltransferase (hexanoyl-CoA) (r), EC 2.3.1.9
   Acetyl-CoA + Hexanoyl-CoA (n-C6:0CoA) <-> 3-Oxooctanoyl-CoA + Coenzyme A  (cytosol)
   Genes: WP_016918269.1

26. 3-hydroxyacyl-CoA dehydrogenase (3-oxooctanoyl-CoA), EC 1.1.1.35
   3-Oxooctanoyl-CoA + H+ + Nicotinamide adenine dinucleotide - reduced <-> (S)-3-Hydroxyoctanoyl-CoA + Nicotinamide adenine dinucleotide  (cytosol)
   Genes: WP_016921657.1

27. 3-hydroxyacyl-CoA dehydrogenase (3-oxooctanoyl-CoA), EC 1.1.1.35
   (S)-3-Hydroxyoctanoyl-CoA + Nicotinamide adenine dinucleotide -> 3-Oxooctanoyl-CoA + H+ + Nicotinamide adenine dinucleotide - reduced  (cytosol)
   Genes: WP_016917890.1 or WP_016918392.1

28. Acetyl-CoA C-acyltransferase (octanoyl-CoA) (r), EC 2.3.1.9
   Acetyl-CoA + Octanoyl-CoA (n-C8:0CoA) <-> 3-Oxodecanoyl-CoA + Coenzyme A  (cytosol)
   Genes: WP_016918269.1

29. 3-hydroxyacyl-CoA dehydrogenase (3-oxodecanoyl-CoA), EC 1.1.1.35
   3-Oxodecanoyl-CoA + H+ + Nicotinamide adenine dinucleotide - reduced <-> (S)-3-Hydroxydecanoyl-CoA + Nicotinamide adenine dinucleotide  (cytosol)
   Genes: WP_016921657.1

30. 3-hydroxyacyl-CoA dehydratase (3-hydroxydecanoyl-CoA), EC 4.2.1.74
   (S)-3-Hydroxydecanoyl-CoA <-> Trans-Dec-2-enoyl-CoA + H2O  (cytosol)
   Genes: WP_016918392.1 or WP_016918409.1 or WP_016918810.1 or WP_016919802.1

31. Acyl-CoA dehydrogenase (decanoyl-CoA), EC 1.3.99.3
   Decanoyl-CoA (n-C10:0CoA) + Flavin adenine dinucleotide oxidized <-> Trans-Dec-2-enoyl-CoA + Flavin adenine dinucleotide reduced  (cytosol)
   Genes: WP_026016009.1 or WP_026016015.1

32. 3-hydroxyacyl-CoA dehydrogenase (3-oxodecanoyl-CoA), EC 1.1.1.35
   (S)-3-Hydroxydecanoyl-CoA + Nicotinamide adenine dinucleotide -> 3-Oxodecanoyl-CoA + H+ + Nicotinamide adenine dinucleotide - reduced  (cytosol)
   Genes: WP_016917890.1 or WP_016918392.1

33. Acetyl-CoA C-acyltransferase (dodecanoyl-CoA) (r), EC 2.3.1.9
   Acetyl-CoA + Dodecanoyl-CoA (n-C12:0CoA) <-> 3-Oxotetradecanoyl-CoA + Coenzyme A  (cytosol)
   Genes: WP_016918269.1

34. 3-hydroxyacyl-CoA dehydrogenase (3-oxotetradecanoyl-CoA), EC 1.1.1.35
   3-Oxotetradecanoyl-CoA + H+ + Nicotinamide adenine dinucleotide - reduced <-> (S)-3-Hydroxytetradecanoyl-CoA + Nicotinamide adenine dinucleotide  (cytosol)
   Genes: WP_016921657.1

35. 3-hydroxyacyl-CoA dehydrogenase (3-oxotetradecanoyl-CoA), EC 1.1.1.35
   (S)-3-Hydroxytetradecanoyl-CoA + Nicotinamide adenine dinucleotide -> 3-Oxotetradecanoyl-CoA + H+ + Nicotinamide adenine dinucleotide - reduced  (cytosol)
   Genes: WP_016917890.1 or WP_016918392.1

36. Acetyl-CoA C-acyltransferase (tetradecanoyl-CoA) (r), EC 2.3.1.9
   Acetyl-CoA + Tetradecanoyl-CoA (n-C14:0CoA) <-> 3-Oxohexadecanoyl-CoA + Coenzyme A  (cytosol)
   Genes: WP_016918269.1

37. 3-hydroxyacyl-CoA dehydrogenase (3-oxohexadecanoyl-CoA), EC 1.1.1.35
   3-Oxohexadecanoyl-CoA + H+ + Nicotinamide adenine dinucleotide - reduced <-> (S)-3-Hydroxyhexadecanoyl-CoA + Nicotinamide adenine dinucleotide  (cytosol)
   Genes: WP_016921657.1

38. 3-hydroxyacyl-CoA dehydrogenase (3-oxohexadecanoyl-CoA), EC 1.1.1.35
   (S)-3-Hydroxyhexadecanoyl-CoA + Nicotinamide adenine dinucleotide -> 3-Oxohexadecanoyl-CoA + H+ + Nicotinamide adenine dinucleotide - reduced  (cytosol)
   Genes: WP_016917890.1 or WP_016918392.1

39. Acetyl-CoA acyltransferase (hexadecanoyl-CoA), (r)
   3-Oxooctadecanoyl-CoA + Coenzyme A <-> Acetyl-CoA + Palmitoyl-CoA (n-C16:0CoA)  (cytosol)
   Genes: WP_016918269.1

40. Acetyl-CoA carboxylase, EC 6.4.1.2
   Acetyl-CoA + ATP + Bicarbonate -> ADP + H+ + Malonyl-CoA + Phosphate  (cytosol)
   Genes: WP_016917868.1 and WP_016920338.1 and WP_016920949.1 and WP_016920950.1

41. Malonyl-CoA-ACP transacylase, EC 2.3.1.86
   Acyl carrier protein + Malonyl-CoA <-> Coenzyme A + Malonyl-[acyl-carrier protein]  (cytosol)
   Genes: WP_016918575.1

42. Fatty acid biosynthesis (n-C12:0)
   Acetoacetyl-ACP + 14 H+ + 4 Malonyl-[acyl-carrier protein] + 10 Nicotinamide adenine dinucleotide phosphate - reduced -> 4 Acyl carrier protein + 4 CO2 + Dodecanoyl-ACP (n-C12:0ACP) + 5 H2O + 10 Nicotinamide adenine dinucleotide phosphate  (cytosol)
   Genes: (WP_016918577.1 and WP_016921727.1 and WP_016921728.1 and WP_040579222.1) or (WP_016918577.1 and WP_016921728.1 and WP_020372398.1 and WP_040579222.1)

43. Acetyl-CoA ACP transacylase, EC 2.3.1.86
   Acyl carrier protein + Acetyl-CoA <-> Acetyl-ACP + Coenzyme A  (cytosol)
   Genes: WP_016918136.1 or WP_016919296.1 or WP_016921727.1 or WP_020372398.1 or (WP_016918578.1 and WP_016919296.1)

44. Beta-ketoacyl-ACP synthase, EC 2.3.1.86
   Acetyl-ACP + H+ + Malonyl-[acyl-carrier protein] -> Acyl carrier protein + Acetoacetyl-ACP + CO2  (cytosol)
   Genes: WP_016918136.1 or WP_016921727.1 or WP_020372398.1 or WP_026015927.1

45. Fatty acid biosynthesis (n-C14:0)
   Acetoacetyl-ACP + 17 H+ + 5 Malonyl-[acyl-carrier protein] + 12 Nicotinamide adenine dinucleotide phosphate - reduced -> 5 Acyl carrier protein + 5 CO2 + 6 H2O + Myristoyl-ACP (n-C14:0ACP) + 12 Nicotinamide adenine dinucleotide phosphate  (cytosol)
   Genes: (WP_016918577.1 and WP_016921727.1 and WP_016921728.1 and WP_040579222.1) or (WP_016918577.1 and WP_016921728.1 and WP_020372398.1 and WP_040579222.1)

46. Fatty acid biosynthesis (n-C16:0)
   Acetoacetyl-ACP + 20 H+ + 6 Malonyl-[acyl-carrier protein] + 14 Nicotinamide adenine dinucleotide phosphate - reduced -> 6 Acyl carrier protein + 6 CO2 + 7 H2O + 14 Nicotinamide adenine dinucleotide phosphate + Palmitoyl-ACP (n-C16:0ACP)  (cytosol)
   Genes: (WP_016918577.1 and WP_016921727.1 and WP_016921728.1 and WP_040579222.1) or (WP_016918577.1 and WP_016921728.1 and WP_020372398.1 and WP_040579222.1)

47. 3-hydroxy-myristoyl-ACP synthesis
   Dodecanoyl-ACP (n-C12:0ACP) + 2 H+ + Malonyl-[acyl-carrier protein] + Nicotinamide adenine dinucleotide phosphate - reduced -> (R)-3-Hydroxytetradecanoyl-[acyl-carrier protein] + Acyl carrier protein + CO2 + Nicotinamide adenine dinucleotide phosphate  (cytosol)
   Genes: (WP_016918577.1 and WP_016921727.1) or (WP_016918577.1 and WP_020372398.1)

48. Beta-ketoacyl-ACP synthase (2), EC 2.3.1.180
   Acetyl-CoA + H+ + Malonyl-[acyl-carrier protein] -> Acetoacetyl-ACP + CO2 + Coenzyme A  (cytosol)
   Genes: WP_016918136.1 or WP_016919296.1 or WP_020372398.1

49. Malonyl-ACP decarboxylase, EC 4.1.1.87
   H+ + Malonyl-[acyl-carrier protein] -> Acetyl-ACP + CO2  (cytosol)
   Genes: WP_016918136.1 or WP_016921727.1 or WP_020372398.1 or WP_026015927.1

50. Acetyl-CoA C-acyltransferase (decanoyl-CoA) (r), EC 2.3.1.9
   3-Oxododecanoyl-CoA + Coenzyme A -> Acetyl-CoA + Decanoyl-CoA (n-C10:0CoA)  (cytosol)
   Genes: WP_016918269.1

51. CDP-Diacylglycerol pyrophostatase (Ecoli)
   H2O + 0.02 CDPdiacylglycerol (E coli) -> CMP + 2 H+ + 0.02 Phosphatidate (E.coli)  (cytosol)

52. CDP-Diacylglycerol synthetase (Ecoli)
   CTP + H+ + 0.02 Phosphatidate (E.coli) <-> Diphosphate + 0.02 CDPdiacylglycerol (E coli)  (cytosol)
   Genes: WP_016920884.1

53. 3-hydroxyacyl-CoA dehydrogenase (3-oxododecanoyl-CoA), EC 1.1.1.35
   3-Oxododecanoyl-CoA + H+ + Nicotinamide adenine dinucleotide - reduced <-> (S)-3-Hydroxydodecanoyl-CoA + Nicotinamide adenine dinucleotide  (cytosol)
   Genes: WP_016921657.1

54. 3-hydroxyacyl-CoA dehydrogenase (3-oxododecanoyl-CoA), EC 1.1.1.35
   (S)-3-Hydroxydodecanoyl-CoA + Nicotinamide adenine dinucleotide -> 3-Oxododecanoyl-CoA + H+ + Nicotinamide adenine dinucleotide - reduced  (cytosol)
   Genes: WP_016917890.1 or WP_016918392.1

55. 3-hydroxyacyl-CoA dehydrogenase (3-oxooctadecanoyl-CoA), peroxisomal, EC 1.1.1.35
   3-Oxooctadecanoyl-CoA + H+ + Nicotinamide adenine dinucleotide - reduced <-> (S)-3-Hydroxyoctadecanoyl-CoA + Nicotinamide adenine dinucleotide  (cytosol)
   Genes: WP_016921657.1

56. 3-hydroxyacyl-CoA dehydrogenase (3-oxooctadecanoyl-CoA), EC 1.1.1.35
   (S)-3-Hydroxyoctadecanoyl-CoA + Nicotinamide adenine dinucleotide -> 3-Oxooctadecanoyl-CoA + H+ + Nicotinamide adenine dinucleotide - reduced  (cytosol)
   Genes: WP_016917890.1 or WP_016918392.1

Genes: WP_016918269.1, WP_016918793.1, WP_016917868.1, WP_016920338.1, WP_016920949.1, WP_016920950.1, WP_026016009.1, WP_026016015.1, WP_016918136.1, WP_016919296.1, WP_016921727.1, WP_020372398.1, WP_016918578.1, WP_016918577.1, WP_016921728.1, WP_040579222.1, WP_016917890.1, WP_016918392.1, WP_016918810.1, WP_016919802.1, WP_016920884.1, WP_016918409.1, WP_016921657.1, WP_026015927.1, WP_016918243.1, WP_016918575.1

Subsystem: Membrane Lipid Metabolism